Organism: Glycine max
Source: MapMan bin assignment (MapMan store resource 533)

Genes assigned to this bin (20):
- glyma.01g118400
- LOC100305357 (receptor-like protein kinase)
- LOC100305385 (ATP-binding/protein serine/threonine kinase)
- LOC100305400 (receptor-like kinase)
- LOC100305430 (receptor-like protein kinase)
- LOC100780567 (probable LRR receptor-like serine/threonine-protein kinase At1g56130)
- LOC100783862 (probable LRR receptor-like serine/threonine-protein kinase At1g53430)
- LOC100784864 (probable LRR receptor-like serine/threonine-protein kinase At1g07650)
- LOC100784920 (probable LRR receptor-like serine/threonine-protein kinase At1g53430)
- LOC100785451 (probable leucine-rich repeat receptor-like serine/threonine-protein kinase At3g14840)
- LOC100786496 (probable leucine-rich repeat receptor-like serine/threonine-protein kinase At3g14840)
- LOC100791136 (probable leucine-rich repeat receptor-like serine/threonine-protein kinase At3g14840)
- LOC100798233 (probable LRR receptor-like serine/threonine-protein kinase At1g56130)
- LOC100800529 (probable leucine-rich repeat receptor-like serine/threonine-protein kinase At3g14840)
- LOC100801071 (probable leucine-rich repeat receptor-like serine/threonine-protein kinase At3g14840)
- LOC100812068 (probable LRR receptor-like serine/threonine-protein kinase At1g56140)
- LOC100815226 (probable LRR receptor-like serine/threonine-protein kinase At1g53430)
- LOC100817368 (probable LRR receptor-like serine/threonine-protein kinase At1g53430)
- LOC121173337 (probable LRR receptor-like serine/threonine-protein kinase At1g53430)
- SARK (senescence-associated receptor-like kinase)

MapMan bin: Protein modification > phosphorylation > TKL protein kinase superfamily > LRR-VIII protein kinase families > protein kinase (LRR-VIII-2)
Identifier: 18.4.1.8.2
Parent bin: Protein modification > phosphorylation > TKL protein kinase superfamily > LRR-VIII protein kinase families
